IMP biosynthesis via salvage pathway in Flavobacterium lacus

Class: Purine metabolism. Proteins placed by automatic annotation (unreviewed entries).

Sub-pathway: IMP from hypoxanthine
Step 1 of 1: hypoxanthine phosphoribosyltransferase (EC 2.4.2.8). Genes: B0I10_11260 (A0A328WPG3)
  GMP + diphosphate = guanine + 5-phospho-alpha-D-ribose 1-diphosphate [RHEA:25424]
  IMP + diphosphate = hypoxanthine + 5-phospho-alpha-D-ribose 1-diphosphate [RHEA:17973]
